Organism: Porphyromonas macacae. Proteins placed by automatic annotation (unreviewed entries).

Sub-pathway: D-glyceraldehyde 3-phosphate and beta-D-fructose 6-phosphate from D-ribose 5-phosphate and D-xylulose 5-phosphate (non-oxidative stage)
Step 2 of 3: transaldolase (EC 2.2.1.2). Genes: tal (HQ47_02305, A0A0A2EFH7)
  D-sedoheptulose 7-phosphate + D-glyceraldehyde 3-phosphate = D-erythrose 4-phosphate + beta-D-fructose 6-phosphate [RHEA:17053]

Sub-pathway: D-ribulose 5-phosphate from D-glucose 6-phosphate (oxidative stage)
Step 1 of 3: glucose-6-phosphate dehydrogenase (NADP(+)) (EC 1.1.1.49); glucose-6-phosphate dehydrogenase [NAD(P)(+)] (EC 1.1.1.363). Genes: zwf (HQ47_00830, A0A0A2EBV2)
  D-glucose 6-phosphate + NADP(+) = 6-phospho-D-glucono-1,5-lactone + NADPH + H(+) [RHEA:15841]
Step 2 of 3: 6-phosphogluconolactonase (EC 3.1.1.31). Genes: pgl (HQ47_00835, A0A0A2EJ33)
  6-phospho-D-glucono-1,5-lactone + H2O = 6-phospho-D-gluconate + H(+) [RHEA:12556]
Step 3 of 3: phosphogluconate dehydrogenase (NADP(+)-dependent, decarboxylating) (EC 1.1.1.44). Genes: HQ47_00825 (A0A0A2EFK4)
  6-phospho-D-gluconate + NADP(+) = D-ribulose 5-phosphate + CO2 + NADPH [RHEA:10116]

Pathway: pentose phosphate pathway (carbohydrate degradation) in Porphyromonas macacae.
